glycogen biosynthesis II (from UDP-D-Glucose) in Pelvetia canaliculata
Subsystem of phaeogem Pelvetia canaliculata, a genome-scale metabolic model of Pelvetia canaliculata. It holds 4 reactions and 13 genes.

1. GLYCOGENIN-GLUCOSYLTRANSFERASE-RXN
   UDP-α-D-glucose + a => an α-D-glucosyl-[glycogenin] + UDP + H+  (cytosol)
   Genes: (P_canaliculata_contig8034_21765_1) or (P_canaliculata_contig22406_10990_1) or (P_canaliculata_contig4225_16276_1) or (P_canaliculata_contig2152_10649_1) or (P_canaliculata_contig20630_10292_1) or (P_canaliculata_contig49571_17610_1 and P_canaliculata_contig2152_10649_1) or (P_canaliculata_contig49489_17591_1 and P_canaliculata_contig176_8913_1 and P_canaliculata_contig22406_10990_1)

2. RXN-7667
   UDP-α-D-glucose + an α-D-glucosyl-[glycogenin] => (1,4-α-D-glucosyl)n-glucosyl glucogenin + UDP + H+  (cytosol)
   Genes: (P_canaliculata_contig22406_10990_1) or (P_canaliculata_contig2152_10649_1) or (P_canaliculata_contig8034_21765_1) or (P_canaliculata_contig20630_10292_1) or (P_canaliculata_contig49489_17591_1 and P_canaliculata_contig176_8913_1 and P_canaliculata_contig22406_10990_1) or (P_canaliculata_contig4225_16276_1) or (P_canaliculata_contig49571_17610_1 and P_canaliculata_contig2152_10649_1)

3. RXN-7668
   UDP-α-D-glucose + a glucosylated glycogenin => a glucosylated glycogenin + UDP  (cytosol)
   Genes: P_canaliculata_contig18057_9163_1

4. 1,4-alpha-glucan branching enzyme
   a glucosylated glycogenin => a glycogen  (cytosol)
   Genes: (P_canaliculata_contig5260_18120_1 and P_canaliculata_contig2002_10073_1) or (P_canaliculata_contig171_8648_1) or (P_canaliculata_contig5260_18120_1) or (P_canaliculata_contig31053_13779_1)